Regulon: LOC104825384 targets
Species: Tarenaya hassleriana
Database: PlantRegMap
Product: telomere repeat-binding factor 1-like
Method: promoter scan with the factor's binding motif, no further support

Genes with the motif in their promoter (145):
LOC104799324, LOC104799325, LOC104799491, LOC104799508, LOC104799549, LOC104799732, LOC104799769, LOC104799772, LOC104799902, LOC104800030, LOC104800707, LOC104800742, LOC104800810, LOC104801055, LOC104801056, LOC104801398, LOC104801566, LOC104802177, LOC104802178, LOC104802219, LOC104802446, LOC104802480, LOC104802523, LOC104803040, LOC104803097,
LOC104803280, LOC104803778, LOC104803782, LOC104804078, LOC104804527, LOC104804538, LOC104804933, LOC104804965, LOC104805202, LOC104805232, LOC104805384, LOC104805702, LOC104806047, LOC104806149, LOC104806239, LOC104806319, LOC104806341, LOC104806748, LOC104806749, LOC104806858, LOC104806873, LOC104806976, LOC104807037, LOC104807201, LOC104807212,
LOC104807490, LOC104807971, LOC104808460, LOC104808530, LOC104808670, LOC104808743, LOC104808745, LOC104808765, LOC104809046, LOC104809181, LOC104809253, LOC104809297, LOC104809744, LOC104809768, LOC104809901, LOC104810027, LOC104810189, LOC104810813, LOC104810827, LOC104810924, LOC104811423, LOC104811619, LOC104811624, LOC104811844, LOC104812012,
LOC104812385, LOC104812895, LOC104813427, LOC104814263, LOC104814337, LOC104814565, LOC104815249, LOC104815268, LOC104815299, LOC104815433, LOC104815823, LOC104816335, LOC104816900, LOC104817092, LOC104817222, LOC104817304, LOC104817597, LOC104818051, LOC104818097, LOC104818463, LOC104818987, LOC104819273, LOC104819274, LOC104819629, LOC104819744,
LOC104820230, LOC104820265, LOC104820266, LOC104820433, LOC104820678, LOC104821263, LOC104821305, LOC104821386, LOC104821746, LOC104821771, LOC104821772, LOC104821969, LOC104822449, LOC104822827, LOC104822835, LOC104822841, LOC104823004, LOC104823337, LOC104823482, LOC104823694, LOC104823714, LOC104823772, LOC104824198, LOC104824451, LOC104824965,
LOC104825050, LOC104825051, LOC104825118, LOC104825173, LOC104825189, LOC104825246, LOC104825453, LOC104825532, LOC104825539, LOC104825630, LOC104825845, LOC104826196, LOC104826281, LOC104826314, LOC104826409, LOC104826500, LOC104826528, LOC104826543, TRNAM-CAU, TRNAT-UGU
